Organism: Vanilla planifolia
Source: MapMan bin assignment (PLAZA 5.0)

Genes assigned to this bin (1):
- HPP92_017651

MapMan bin: Protein modification > phosphorylation > protein kinase (BUD32)
Identifier: 18.4.9
Parent bin: Protein modification > phosphorylation
